A KEGG organism pathway
Organism: Cottoperca gobio (Eukaryotes > Animals > Fishes > other Teleostei)
Derived from the reference map by orthology, which does not show that the pathway is active here.

[Interactions and regulation (reference wiring, genes placed by orthology)]
* 1-Acyl-sn-glycerol 3-phosphate activates lpar1 group (lpar1, lpar2a, lpar4, 115006173 [LPAR2], 115006196 [LPAR2]).
* lpar1 group activates gna12a/gna13b/115025027 [GNA13].
* gna12a/gna13b/115025027 [GNA13] activates arhgef1/arhgef12a.
* arhgef1/arhgef12a activates rhoab group (rhoab, rhoaa, 115008052 [RHOA], 115008238 [RHOA], 115010789 [RHOA], 115010790 [RHOA]).
* rhoab group activates rock1/rock2a/115003454 [ROCK2] and diaph2.
* rhoab group inhibits rac1 group (rac1, rac3b, 115011622 [RAC1], 115006129 [RAC2]).
* rac1 group activates iqgap1/iqgap2, baiap2b/115012367 [BAIAP2]/115021572 [BAIAP2] and pak1 group (pak1, pak2b, pak4, pak5, pak6, 115018608 [PAK3], 115004618 [PAK6]).
* rac1 group inhibits the complex of abi2b + nckap1l/nckap1 + cyfip2.
* pak1 group phosphorylates arhgef6/arhgef7a/115020393 [ARHGEF7] and limk1a/limk2/115019338 [LIMK1].
* pak1 group inhibits mylkb group (mylkb, mylk4b, mylk5, mylk4a, 115024530 [MYLK]) by phosphorylation.
* arhgef6/arhgef7a/115020393 [ARHGEF7] activates git1 and rac1 group.
* arhgef6/arhgef7a/115020393 [ARHGEF7] inhibits arhgef1/arhgef12a.
* git1 inhibits pxnb/115008239 [PXN].
* mylkb group phosphorylates myl2a group (myl2a, myl2b, myl7, myl9b, myl12.2, myl12.1, mylpfa, mylpfb).
* limk1a/limk2/115019338 [LIMK1] inhibits cfl1/115020082 [CFL]/115020211 [CFL] by phosphorylation.
* The complex of abi2b + nckap1l/nckap1 + cyfip2 inhibits the complex of wasf1 + brk1.
* The complex of wasf1 + brk1 activates actr2 group (actr2, arpc1b, arpc1a, arpc2, arpc3, arpc4, arpc5b, 115016732 [ACTR2], 115023418 [ACTR2], 115004580 [ACTR3], 115018739 [ACTR3], 115026324 [ACTR3], 115012308 [ARPC1A_B], 115008776 [ARPC4], 115022094 [ARPC5]).
* baiap2b/115012367 [BAIAP2]/115021572 [BAIAP2] activates wasf2.
* wasf2 activates actr2 group.
* rock1/rock2a/115003454 [ROCK2] activates myl2a group.
* rock1/rock2a/115003454 [ROCK2] phosphorylates slc9a1b/slc9a1a, pip5k1ca group (pip5k1ca, pip5k1bb, pip5k1ba, pip5k1ab, pip4k2b, pip4k2ca, pip4k2aa, pikfyve, 115015440 [PIP5K], 115022893 [PIP5K], 115008230 [PIP4K2]) and limk1a/limk2/115019338 [LIMK1].
* rock1/rock2a/115003454 [ROCK2] inhibits ppp1cc group (ppp1cc, ppp1cab, ppp1cb, ppp1r12a, ppp1r12c, 115023613 [PPP1C], 115009748 [PPP1R12C]) by phosphorylation.
* pip5k1ca group is linked to vcl/115019937 [VCL] and actn4/actn1 via 1-Phosphatidyl-D-myo-inositol 4,5-bisphosphate/1-Phosphatidyl-1D-myo-inositol 3,4-bisphosphate.
* slc9a1b/slc9a1a activates ezrb group (ezrb, ezra, msna, 115020513 [RDX], 115026170 [RDX], 115014386 [MSN]).
* ppp1cc group inhibits myl2a group by dephosphorylation.
* diaph2 activates pfn2b/115004494 [PFN].
* cxcl12b/cxcl12a activates cxcr4/115022626 [CXCR4].
* cxcr4/115022626 [CXCR4] activates gna12a/gna13b/115025027 [GNA13].
* f2/115004947 [F2] activates f2r/115016995 [F2R].
* f2r/115016995 [F2R] activates gna12a/gna13b/115025027 [GNA13].
* insb/ins activates egfra group (egfra, fgfr1a, fgfr2, fgfr3, fgfr4, pdgfra, pdgfrb, 115017856 [FGFR2], 115017933 [FGFR2], 115019444 [PDGFRB]).
* egfra group activates sos2.
* sos2 activates hrasa group (hrasa, kras, rras, rras2, mrasa, 115012331 [KRAS]).
* hrasa group activates braf/raf1a/mos, pik3cd group (pik3cd, pik3cb, pik3r3b, pik3r1, pik3r2, 115005248 [PIK3CA_B_D], 115006815 [PIK3CA_B_D], 115022421 [PIK3CA_B_D], 115006873 [PIK3R1_2_3], 115013163 [PIK3R1_2_3], 115022645 [PIK3R1_2_3]) and arhgef6.
* braf/raf1a/mos phosphorylates map2k1/map2k2a/map2k2b.
* map2k1/map2k2a/map2k2b phosphorylates mapk3/mapk1.
* mapk3/mapk1 inhibits rock1/rock2a/115003454 [ROCK2] by phosphorylation.
* arhgef6 activates rac1 group.
* egf group (egf, fgf1a, fgf1, fgf2, fgf4, fgf3, fgf22, fgf6, fgf10b, fgf17, fgf5, fgf8b, fgf20b, fgf16, fgf24, fgf18a, fgf8a, fgf7, fgf19, fgf21, fgf23, pdgfaa, pdgfab, pdgfc, pdgfd, 115012147 [FGF], 115014370 [FGF], 115026717 [FGF], 115028558 [FGF], 115010252 [FGF23]) activates egfra group.
* fn1b/fn1a activates itga1 group (itga1, itga2.2, itga3b, itga4, itga5, itga6a, itga7, itga8, itga9, itga10, itga11b, itga11a, itgb1a, itgb3a, itgb4, itgb5, itgb6, itgb8, 115004922 [ITGA3], 115008732 [ITGA5], 115015010 [ITGA6], 115022535 [ITGA6], 115012242 [ITGAL], 115025003 [ITGAM], 115023125 [ITGB1], 115023127 [ITGB1], 115026146 [ITGB2], 115024258 [ITGB3]).
* itga1 group activates src/115007984 [SRC] and the complex of crkl/crk/115019204 [CRK] + bcar1 + ptk2aa/ptk2ab.
* src/115007984 [SRC] phosphorylates arhgap35a/arhgap35b.
* arhgap35a/arhgap35b inhibits rhoab group.
* The complex of crkl/crk/115019204 [CRK] + bcar1 + ptk2aa/ptk2ab activates dock1.
* dock1 activates rac1 group.
* Acetylcholine activates bdkrb1 group (bdkrb1, chrm2a, chrm3a, chrm3b, chrm5b, chrm5a, 115003796 [BDKRB2], 115027360 [BDKRB2], 115027525 [BDKRB2], 115027708 [BDKRB2], 115009820 [CHRM2], 115005369 [CHRM4], 115021681 [CHRM4]).
* bdkrb1 group activates gng12b/gng12a/115012614 [GNG12].
* gng12b/gng12a/115012614 [GNG12] activates fgd1/fgd and pak1 group.
* fgd1/fgd activates cdc42 group (cdc42, 115010449 [CDC42], 115015367 [CDC42], 115020751 [CDC42], 115021104 [CDC42]).
* cdc42 group activates pak1 group, iqgap1/iqgap2, diaph3/diaph1 and wasla/waslb.
* diaph3/diaph1 activates baiap2b/115012367 [BAIAP2]/115021572 [BAIAP2].
* baiap2b/115012367 [BAIAP2]/115021572 [BAIAP2] activates enah.
* wasla/waslb activates actr2 group.
* kng1 activates bdkrb1 group.
* c6.2 group (c6.2, c7a, c8a, c8b, c8g, c9, 115005943 [C5], 115017158 [C7]) activates akt2 group (akt2, akt3a, akt1, 115018604 [AKT]).
* akt2 group activates rgcc/115014599 [RGCC] by phosphorylation.
* rgcc/115014599 [RGCC] activates rhoab group.
* vav1 group (vav1, vav2, vav3a, tiam1b, 115022807 [VAV], 115018867 [TIAM1]) is linked to pik3cd group via Phosphatidylinositol-3,4,5-trisphosphate.
* vav1 group activates rac1 group.
* apc2 activates spata13/115025287 [ARHGEF4_29].
* spata13/115025287 [ARHGEF4_29] activates rac1 group.
* actb2/actb1 binds actr2 group.
* fam49a/fam49al/cyribb inhibits rac1 group.
* actb2/actb1 binds cfl1/115020082 [CFL]/115020211 [CFL], pfn2b/115004494 [PFN] and tmsb2.
* ssh1a group (ssh1a, ssh1b, ssh2a, ssh2b, 115014482 [SSH]) dephosphorylates cfl1/115020082 [CFL]/115020211 [CFL].
* myh11a group (myh11a, myh10, 115011719 [MYH9s], 115011751 [MYH9s], 115012286 [MYH9s], 115014625 [MYH9s]) binds actb2/actb1 and myl2a group.
* vcl/115019937 [VCL] is linked to pip5k1ca group via 1-Phosphatidyl-D-myo-inositol 4,5-bisphosphate/1-Phosphatidyl-1D-myo-inositol 3,4-bisphosphate.
* pip5k1ca group inhibits scinla/gsna/scinlb.

[Genes]
* 115003454: rho-associated protein kinase 2-like isoform X1 [K17388; EC 2.7.11.39]
* ezrb (115003498): ezrin-like [K08007]
* fam49a (115003605): CYFIP-related Rac1 interactor [K27976]
* wasf1 (115003615): LOW QUALITY PROTEIN: wiskott-Aldrich syndrome protein family member 1 [K05753]
* pak5 (115003653): serine/threonine-protein kinase PAK 5 isoform X1 [K05736; EC 2.7.11.1]
* 115003796: bradykinin receptor B2 [K03916]
* chrm5b (115004006): muscarinic acetylcholine receptor M5 [K04133]
* 115004494: profilin-3-like isoform X1 [K05759]
* diaph3 (115004518): protein diaphanous homolog 3 isoform X1 [K05745]
* 115004580: actin-related protein 3-A-like isoform X1 [K18584]
* 115004618: LOW QUALITY PROTEIN: serine/threonine-protein kinase PAK 6-like [K05735; EC 2.7.11.1]
* itga5 (115004798): integrin alpha-5-like [K06484]
* fgf4 (115004857): fibroblast growth factor 4 [K04358]
* 115004922: integrin alpha-3-like isoform X1 [K06482]
* 115004947: prothrombin-like [K01313; EC 3.4.21.5]
* f2 (115004955): prothrombin-like [K01313; EC 3.4.21.5]
* 115005248: LOW QUALITY PROTEIN: phosphatidylinositol 4,5-bisphosphate 3-kinase catalytic subunit alpha isoform-like [K00922; EC 2.7.1.153]
* 115005369: muscarinic acetylcholine receptor M4 [K04132]
* fgd1 (115005439): FYVE, RhoGEF and PH domain-containing protein 1 isoform X1 [K05720]
* fgf3 (115005816): fibroblast growth factor 3 [K04358]
* 115005943: complement component 5 [K03994]
* mylkb (115005974): myosin light chain kinase, smooth muscle [K00907; EC 2.7.11.18]
* 115006129: Ras-related C3 botulinum toxin substrate 2 [K07860]
* 115006173: lysophosphatidic acid receptor 2 [K04291]
* pdgfaa (115006184): platelet-derived growth factor subunit A-like [K04359]
* 115006196: lysophosphatidic acid receptor 2 [K04291]
* fgf19 (115006252): fibroblast growth factor 19 [K22603]
* fn1b (115006385): fibronectin-like isoform X1 [K05717]
* mylk4b (115006602): myosin light chain kinase 2, skeletal/cardiac muscle-like isoform X1 [K00907; EC 2.7.11.18]
* pip5k1ca (115006641): phosphatidylinositol 4-phosphate 5-kinase type-1 gamma isoform X1 [K00889; EC 2.7.1.68]
* apc2 (115006676): LOW QUALITY PROTEIN: adenomatous polyposis coli protein 2-like [K02085]
* pdgfra (115006742): LOW QUALITY PROTEIN: platelet-derived growth factor receptor alpha [K04363; EC 2.7.10.1]
* 115006815: phosphatidylinositol 4,5-bisphosphate 3-kinase catalytic subunit alpha isoform-like [K00922; EC 2.7.1.153]
* 115006873: phosphatidylinositol 3-kinase regulatory subunit gamma-like [K02649]
* pfn2b (115006889): profilin-2 isoform X1 [K05759]
* scinla (115006899): adseverin-like [K05768]
* map2k2a (115007241): dual specificity mitogen-activated protein kinase kinase 2 isoform X1 [K04369; EC 2.7.12.2]
* fgf22 (115007299): fibroblast growth factor 22 [K04358]
* kng1 (115007307): kininogen-1-like isoform X1 [K03898]
* arpc5b (115007421): actin-related protein 2/3 complex subunit 5 [K05754]
* pik3r3b (115007466): phosphatidylinositol 3-kinase regulatory subunit gamma-like isoform X1 [K02649]
* gng12b (115007473): guanine nucleotide-binding protein G(I)/G(S)/G(O) subunit gamma-12-like [K04347]
* pak2b (115007491): serine/threonine-protein kinase PAK 2 [K04410; EC 2.7.11.1]
* arpc1b (115007725): actin-related protein 2/3 complex subunit 1B-B-like [K05757]
* itga7 (115007730): integrin alpha-7 [K06583]
* myl9b (115007880): myosin regulatory light polypeptide 9 [K12755]
* 115007984: proto-oncogene tyrosine-protein kinase Src-like isoform X1 [K05704; EC 2.7.10.2]
* gna12a (115008038): guanine nucleotide-binding protein subunit alpha-12 [K04346]
* 115008052: rho-related GTP-binding protein RhoA-B [K04513]
* nckap1l (115008171): LOW QUALITY PROTEIN: nck-associated protein 1-like [K05750]
* myl2a (115008190): myosin regulatory light chain 2 [K10351]
* 115008230: phosphatidylinositol 5-phosphate 4-kinase type-2 gamma-like [K00920; EC 2.7.1.149]
* 115008238: rho-related GTP-binding protein RhoA-D-like [K04513]
* 115008239: nascent polypeptide-associated complex subunit alpha, muscle-specific form-like isoform X1 [K05760]
* arpc4 (115008278): actin-related protein 2/3 complex subunit 4 [K05755]
* brk1 (115008370): protein BRICK1 [K05752]
* 115008732: LOW QUALITY PROTEIN: integrin alpha-5-like [K06484]
* 115008776: actin-related protein 2/3 complex subunit 4-like [K05755]
* cdc42 (115008836): cell division control protein 42 homolog isoform X1 [K04393]
* fgf6 (115009184): fibroblast growth factor 6 [K04358]
* wasla (115009210): neural Wiskott-Aldrich syndrome protein-like isoform X1 [K23612]
* vav1 (115009342): guanine nucleotide exchange factor VAV [K05730]
* itga11b (115009454): integrin alpha 11 [K06587]
* kras (115009461): GTPase KRas [K07827]
* hrasa (115009535): GTPase HRas [K02833]
* 115009748: protein phosphatase 1 regulatory subunit 12C [K17457]
* 115009820: muscarinic acetylcholine receptor M2 [K04130]
* map2k1 (115009830): dual specificity mitogen-activated protein kinase kinase 1 [K04368; EC 2.7.12.2]
* myh11a (115009884): myosin-11 isoform X1 [K10352]
* bcar1 (115009962): breast cancer anti-estrogen resistance 1 [K05726]
* 115010252: fibroblast growth factor 23-like [K22428]
* 115010449: cell division control protein 42 homolog isoform X1 [K04393]
* raf1a (115010471): LOW QUALITY PROTEIN: RAF proto-oncogene serine/threonine-protein kinase-like [K04366; EC 2.7.11.1]
* pip4k2b (115010517): phosphatidylinositol 5-phosphate 4-kinase type-2 beta [K00920; EC 2.7.1.149]
* src (115010684): proto-oncogene tyrosine-protein kinase Src isoform X1 [K05704; EC 2.7.10.2]
* rhoab (115010688): rho-related GTP-binding protein RhoA-B-like [K04513]
* 115010789: rho-related GTP-binding protein RhoA-D [K04513]
* 115010790: rho-related GTP-binding protein RhoA-C-like [K04513]
* pik3cd (115011128): phosphatidylinositol 4,5-bisphosphate 3-kinase catalytic subunit delta isoform [K00922; EC 2.7.1.153]
* fgd (115011164): FYVE, RhoGEF and PH domain-containing protein 3-like [K05722]
* pip4k2ca (115011195): phosphatidylinositol 5-phosphate 4-kinase type-2 gamma [K00920; EC 2.7.1.149]
* mylk5 (115011595): myosin light chain kinase, smooth muscle-like isoform X1 [K00907; EC 2.7.11.18]
* 115011622: ras-related C3 botulinum toxin substrate 1 [K04392]
* lpar2a (115011690): lysophosphatidic acid receptor 2 [K04291]
* 115011719: LOW QUALITY PROTEIN: myosin-11-like [K10352]
* 115011751: myosin-10 isoform X1 [K10352]
* itgb3a (115012144): integrin beta-3-like [K06493]
* 115012147: fibroblast growth factor 20-like [K04358]
* gna13b (115012229): guanine nucleotide-binding protein subunit alpha-13 [K04639]
* 115012242: integrin alpha-X-like [K05718]
* mylpfa (115012253): myosin regulatory light chain 2, skeletal muscle isoform [K12758]
* mapk3 (115012254): mitogen-activated protein kinase 1-like [K04371; EC 2.7.11.24]
* 115012286: LOW QUALITY PROTEIN: myosin-9-like [K10352]
* 115012308: actin-related protein 2/3 complex subunit 1A-A-like [K05757]
* 115012331: GTPase HRas-like [K07827]
* rras (115012363): ras-related protein R-Ras [K07830]
* 115012367: brain-specific angiogenesis inhibitor 1-associated protein 2-like isoform X1 [K05627]
* 115012614: guanine nucleotide-binding protein G(I)/G(S)/G(O) subunit gamma-7-like [K04347]
* actb2 (115012743): actin, cytoplasmic 1 [K05692]
* pdgfab (115012768): platelet-derived growth factor subunit A-like [K04359]
* fgfr1a (115013012): LOW QUALITY PROTEIN: fibroblast growth factor receptor 1-A-like [K04362; EC 2.7.10.1]
* myl7 (115013135): myosin regulatory light chain 2, atrial isoform [K12754]
* ppp1r12c (115013154): protein phosphatase 1 regulatory subunit 12C [K17457]
* 115013163: phosphatidylinositol 3-kinase regulatory subunit alpha-like isoform X1 [K02649]
* iqgap2 (115013228): ras GTPase-activating-like protein IQGAP2 [K05767]
* arpc1a (115013252): actin-related protein 2/3 complex subunit 1A [K05757]
* pip5k1bb (115013378): phosphatidylinositol 4-phosphate 5-kinase type-1 beta-like [K00889; EC 2.7.1.68]
* c7a (115013400): complement component 7 [K03996]
* mapk1 (115013460): mitogen-activated protein kinase 1 isoform X1 [K04371; EC 2.7.11.24]
* myl2b (115013484): myosin regulatory light chain 2 [K10351]
* fgf10b (115013545): fibroblast growth factor 10 [K04358]
* fgf17 (115013581): fibroblast growth factor 17 [K04358]
* f2r (115013612): proteinase-activated receptor 1 [K03914]
* pxnb (115013716): proline-rich protein 36-like isoform X1 [K05760]
* itga2.2 (115013829): integrin alpha-2 isoform X1 [K06481]
* fgf5 (115013888): fibroblast growth factor 5 [K04358]
* ssh1a (115013934): protein phosphatase Slingshot homolog 1 isoform X1 [K05766; EC 3.1.3.16, 3.1.3.48]
* cxcl12b (115014055): stromal cell-derived factor 1-like [K10031]
* ppp1cc (115014063): serine/threonine-protein phosphatase PP1-gamma catalytic subunit [K06269; EC 3.1.3.16]
* limk2 (115014117): LIM domain kinase 2 [K05744; EC 2.7.11.1]
* egf (115014303): LOW QUALITY PROTEIN: pro-epidermal growth factor [K04357]
* lpar4 (115014325): lysophosphatidic acid receptor 4 [K04275]
* cfl1 (115014339): cofilin-1 [K05765]
* fgf8b (115014348): fibroblast growth factor 8b-like [K04358]
* 115014370: fibroblast growth factor 4-like [K04358]
* 115014386: moesin-like [K05763]
* cyfip2 (115014442): cytoplasmic FMR1-interacting protein 2 isoform X1 [K05749]
* diaph1 (115014467): protein diaphanous homolog 1 isoform X1 [K05745]
* 115014482: protein phosphatase Slingshot homolog 3-like [K05766; EC 3.1.3.16, 3.1.3.48]
* arhgef6 (115014523): rho guanine nucleotide exchange factor 6 isoform X1 [K05729]
* myh10 (115014596): myosin-10-like isoform X1 [K10352]
* 115014599: regulator of cell cycle RGCC [K26108]
* 115014625: LOW QUALITY PROTEIN: myosin-9-like [K10352]
* fgf20b (115014635): fibroblast growth factor 20-like [K04358]
* pdgfc (115014680): platelet-derived growth factor C isoform X1 [K05450]
* fgf16 (115014703): fibroblast growth factor 16 isoform X1 [K04358]
* fgf2 (115014705): fibroblast growth factor 2 [K18497]
* fgf1a (115014730): putative fibroblast growth factor 1 [K18496]
* pdgfrb (115014733): LOW QUALITY PROTEIN: platelet-derived growth factor receptor beta [K05089; EC 2.7.10.1]
* insb (115014742): insulin-like [K04526]
* 115015010: integrin alpha-6-like [K06485]
* diaph2 (115015013): diaphanous 2 [K05741]
* fgf24 (115015171): fibroblast growth factor 18-like isoform X1 [K04358]
* tmsb2 (115015172): thymosin, beta 4 [K05764]
* fgf18a (115015182): fibroblast growth factor 18-like [K04358]
* 115015367: cell division control protein 42 homolog [K04393]
* fam49al (115015393): CYFIP-related Rac1 interactor [K27976]
* 115015440: phosphatidylinositol 4-phosphate 5-kinase type-1 alpha-like isoform X1 [K00889; EC 2.7.1.68]
* slc9a1b (115015521): Na(+)\/H(+) exchanger beta-like [K05742]
* wasf2 (115015881): wiskott-Aldrich syndrome protein family member 2 [K05748]
* ptk2aa (115015974): focal adhesion kinase 1-like isoform X1 [K05725; EC 2.7.10.2]
* itgb8 (115016132): integrin beta-8 [K06591]
* gsna (115016372): gelsolin isoform X1 [K05768]
* arpc3 (115016473): actin-related protein 2/3 complex subunit 3 [K05756]
* pik3r1 (115016511): phosphatidylinositol 3-kinase regulatory subunit alpha isoform X1 [K02649]
* c6.2 (115016532): complement component C6 [K03995]
* vav2 (115016577): guanine nucleotide exchange factor VAV2 isoform X1 [K05730]
* crkl (115016623): crk-like protein [K04438]
* ssh1b (115016667): protein phosphatase Slingshot homolog 1-like isoform X1 [K05766; EC 3.1.3.16, 3.1.3.48]
* 115016732: actin-related protein 2-B [K17260]
* lpar1 (115016765): lysophosphatidic acid receptor 1 [K04289]
* c9 (115016840): LOW QUALITY PROTEIN: complement component C9 [K04000]
* itga1 (115016864): integrin alpha-1 [K06480]
* 115016995: coagulation factor II (thrombin) receptor [K03914]
* 115017158: complement component 7 [K03996]
* pip5k1ba (115017167): phosphatidylinositol 4-phosphate 5-kinase type-1 beta-like isoform X1 [K00889; EC 2.7.1.68]
* pdgfd (115017290): platelet-derived growth factor D isoform X1 [K05450]
* actn4 (115017391): alpha-actinin-4-like isoform X1 [K05699]
* pak4 (115017408): serine/threonine-protein kinase PAK 4 isoform X1 [K05734; EC 2.7.11.1]
* git1 (115017523): ARF GTPase-activating protein GIT1 isoform X1 [K05737]
* akt2 (115017525): RAC-beta serine/threonine-protein kinase [K04456; EC 2.7.11.1]
* rhoaa (115017526): rho-related GTP-binding protein RhoA-C [K04513]
* ssh2a (115017569): protein phosphatase Slingshot homolog 2 isoform X1 [K05766; EC 3.1.3.16, 3.1.3.48]
* arhgap35a (115017573): rho GTPase-activating protein 35 [K05732]
* pik3cb (115017742): phosphatidylinositol 4,5-bisphosphate 3-kinase catalytic subunit beta isoform [K00922; EC 2.7.1.153]
* arhgef12a (115017845): rho guanine nucleotide exchange factor 12 isoform X1 [K07532]
* pak1 (115017848): LOW QUALITY PROTEIN: serine/threonine-protein kinase PAK 1 [K04409; EC 2.7.11.1]
* 115017856: tyrosine kinase receptor Cad96Ca-like [K05093; EC 2.7.10.1]
* abi2b (115017889): abl interactor 2 isoform X1 [K05751]
* limk1a (115017891): LIM domain kinase 1-like isoform X1 [K05743; EC 2.7.11.1]
* crk (115017907): C-crk adapter molecule crk [K04438]
* 115017933: tyrosine kinase receptor Cad96Ca-like [K05093; EC 2.7.10.1]
* tiam1b (115018152): T-lymphoma invasion and metastasis-inducing protein 1 isoform X1 [K05731]
* ins (115018585): insulin [K04526]
* 115018604: RAC-beta serine/threonine-protein kinase-like [K04456; EC 2.7.11.1]
* 115018608: serine/threonine-protein kinase PAK 3 isoform X1 [K05733; EC 2.7.11.1]
* arhgap35b (115018668): rho GTPase-activating protein 35-like [K05732]
* fgfr4 (115018698): fibroblast growth factor receptor 4 [K05095; EC 2.7.10.1]
* msna (115018706): moesin [K05763]
* 115018739: LOW QUALITY PROTEIN: actin-related protein 3-like [K18584]
* 115018867: LOW QUALITY PROTEIN: T-lymphoma invasion and metastasis-inducing protein 1-like [K05731]
* ssh2b (115018887): LOW QUALITY PROTEIN: protein phosphatase Slingshot homolog 2-like [K05766; EC 3.1.3.16, 3.1.3.48]
* arpc2 (115019070): actin-related protein 2/3 complex subunit 2 [K05758]
* 115019204: C-crk adapter molecule crk [K04438]
* 115019338: LIM domain kinase 1-like isoform X1 [K05743; EC 2.7.11.1]
* fgf1 (115019345): fibroblast growth factor 1 isoform X1 [K18496]
* 115019444: platelet-derived growth factor receptor beta-like isoform X1 [K05089; EC 2.7.10.1]
* actb1 (115019468): actin, cytoplasmic 2 [K05692]
* fgfr2 (115019690): fibroblast growth factor receptor 2 isoform X1 [K05093; EC 2.7.10.1]
* nckap1 (115019788): nck-associated protein 1 isoform X1 [K05750]
* akt3a (115019820): RAC-gamma serine/threonine-protein kinase isoform X1 [K04456; EC 2.7.11.1]
* 115019937: vinculin-like isoform X1 [K05700]
* cxcl12a (115019976): stromal cell-derived factor 1-like [K10031]
* 115020082: cofilin-2-like [K05765]
* fgf8a (115020095): fibroblast growth factor 8 [K04358]
* 115020211: destrin-like [K05765]
* itga9 (115020374): integrin alpha 9 [K06585]
* 115020393: rho guanine nucleotide exchange factor 7-like isoform X1 [K13710]
* actr2 (115020477): actin-related protein 2 isoform X1 [K17260]
* chrm3a (115020479): muscarinic acetylcholine receptor M3 [K04131]
* 115020513: radixin-like isoform X1 [K05762]
* itga8 (115020725): LOW QUALITY PROTEIN: integrin alpha-8 [K06584]
* 115020751: cell division control protein 42 homolog [K04393]
* arhgef1 (115020983): rho guanine nucleotide exchange factor 1-like [K12330]
* slc9a1a (115020992): sodium/hydrogen exchanger 1 isoform X1 [K05742]
* 115021104: cell division control protein 42 homolog [K04393]
* ptk2ab (115021192): focal adhesion kinase 1 isoform X1 [K05725; EC 2.7.10.2]
* pip5k1ab (115021224): phosphatidylinositol 4-phosphate 5-kinase type-1 alpha-like [K00889; EC 2.7.1.68]
* itga10 (115021537): integrin alpha-10 [K06586]
* 115021572: brain-specific angiogenesis inhibitor 1-associated protein 2-like [K05627]
* 115021681: muscarinic acetylcholine receptor M4 [K04132]
* c8b (115022050): complement component C8 beta chain [K03998]
* 115022094: actin-related protein 2/3 complex subunit 5-like [K05754]
* pik3r2 (115022195): phosphatidylinositol 3-kinase regulatory subunit beta [K02649]
* myl12.2 (115022380): myosin regulatory light chain 2, smooth muscle minor isoform-like [K12757]
* 115022421: LOW QUALITY PROTEIN: phosphatidylinositol 4,5-bisphosphate 3-kinase catalytic subunit alpha isoform-like [K00922; EC 2.7.1.153]
* scinlb (115022449): adseverin-like isoform X1 [K05768]
* egfra (115022485): epidermal growth factor receptor-like [K04361; EC 2.7.10.1]
* map2k2b (115022522): dual specificity mitogen-activated protein kinase kinase 2-like [K04369; EC 2.7.12.2]
* gng12a (115022533): guanine nucleotide-binding protein G(I)/G(S)/G(O) subunit gamma-12 [K04347]
* 115022535: integrin alpha-6-like [K06485]
* 115022626: C-X-C chemokine receptor type 4 [K04189]
* 115022645: phosphatidylinositol 3-kinase regulatory subunit gamma-like isoform X1 [K02649]
* 115022807: guanine nucleotide exchange factor VAV [K05730]
* c8a (115022872): complement component C8 alpha chain [K03997]
* mylk4a (115022891): myosin light chain kinase 2, skeletal/cardiac muscle-like isoform X1 [K00907; EC 2.7.11.18]
* 115022893: phosphatidylinositol 4-phosphate 5-kinase type-1 gamma-like [K00889; EC 2.7.1.68]
* rock1 (115022974): rho-associated protein kinase 1 isoform X1 [K04514; EC 2.7.11.39]
* 115023125: integrin beta-1-like isoform X1 [K05719]
* 115023127: integrin beta-1-like [K05719]
* 115023418: actin-related protein 2-like [K17260]
* 115023613: serine/threonine-protein phosphatase PP1-beta catalytic subunit [K06269; EC 3.1.3.16]
* rac3b (115024221): ras-related C3 botulinum toxin substrate 3 [K07861]
* baiap2b (115024255): brain-specific angiogenesis inhibitor 1-associated protein 2-like isoform X1 [K05627]
* 115024258: LOW QUALITY PROTEIN: integrin beta-3-like [K06493]
* ppp1cab (115024308): serine/threonine-protein phosphatase alpha-2 isoform-like [K06269; EC 3.1.3.16]
* mylpfb (115024321): myosin regulatory light chain 2, skeletal muscle isoform-like [K12758]
* dock1 (115024368): dedicator of cytokinesis protein 1 isoform X1 [K13708]
* rac1 (115024458): ras-related C3 botulinum toxin substrate 1 [K04392]
* itga3b (115024502): integrin alpha-3 isoform X1 [K06482]
* 115024530: myosin light chain kinase, smooth muscle-like isoform X1 [K00907; EC 2.7.11.18]
* vcl (115024810): vinculin [K05700]
* chrm3b (115024811): muscarinic acetylcholine receptor M3 [K04131]
* itgb4 (115024992): LOW QUALITY PROTEIN: integrin beta-4 [K06525]
* 115025003: integrin alpha-X-like [K06461]
* 115025027: guanine nucleotide-binding protein subunit alpha-13-like [K04639]
* fgf21 (115025061): fibroblast growth factor 21 isoform X1 [K22429]
* mos (115025236): proto-oncogene serine/threonine-protein kinase mos [K04367; EC 2.7.11.1]
* pip4k2aa (115025255): phosphatidylinositol 5-phosphate 4-kinase type-2 alpha isoform X1 [K00920; EC 2.7.1.149]
* 115025287: LOW QUALITY PROTEIN: uncharacterized protein LOC115025287 [K05769]
* cyribb (115025330): protein FAM49B isoform X1 [K27976]
* vav3a (115025400): LOW QUALITY PROTEIN: guanine nucleotide exchange factor VAV3 [K05730]
* iqgap1 (115025471): ras GTPase-activating-like protein IQGAP1 [K16848]
* itgb1a (115025475): integrin beta-1 [K05719]
* spata13 (115025550): spermatogenesis-associated protein 13-like [K05769]
* myl12.1 (115025647): myosin regulatory light chain 2, smooth muscle minor isoform [K12757]
* rras2 (115025720): ras-related protein R-Ras2 isoform X1 [K07830]
* c8g (115025748): complement component C8 gamma chain [K03999]
* cxcr4 (115025932): C-X-C chemokine receptor type 4 [K04189]
* arhgef7a (115026057): rho guanine nucleotide exchange factor 7 isoform X1 [K13710]
* fn1a (115026080): fibronectin-like [K05717]
* mrasa (115026107): ras-related protein M-Ras [K07831]
* itgb5 (115026115): integrin beta-5 [K06588]
* 115026146: LOW QUALITY PROTEIN: integrin beta-2-like [K06464]
* 115026170: radixin [K05762]
* itga6a (115026222): LOW QUALITY PROTEIN: integrin alpha-6 [K06485]
* fgf7 (115026283): fibroblast growth factor 7 [K04358]
* itga4 (115026296): integrin alpha-4 isoform X1 [K06483]
* 115026324: actin-related protein 3-like [K18584]
* pikfyve (115026392): LOW QUALITY PROTEIN: 1-phosphatidylinositol 3-phosphate 5-kinase [K00921; EC 2.7.1.150]
* rgcc (115026597): regulator of cell cycle RGCC [K26108]
* 115026717: fibroblast growth factor 4A-like [K04358]
* itgb6 (115026773): integrin beta-6 isoform X1 [K06589]
* ppp1cb (115027034): serine/threonine-protein phosphatase PP1-beta catalytic subunit [K06269; EC 3.1.3.16]
* rock2a (115027137): rho-associated protein kinase 2 isoform X1 [K17388; EC 2.7.11.39]
* fgfr3 (115027139): fibroblast growth factor receptor 3-like isoform X1 [K05094; EC 2.7.10.1]
* sos2 (115027245): son of sevenless [K03099]
* ezra (115027295): ezrin-like [K08007]
* 115027360: bradykinin receptor B2 [K03916]
* chrm5a (115027436): muscarinic acetylcholine receptor M5 [K04133]
* 115027525: bradykinin receptor B2 [K03916]
* bdkrb1 (115027669): bradykinin receptor B2 [K03916]
* 115027708: bradykinin receptor B2 [K03916]
* akt1 (115027720): RAC-alpha serine/threonine-protein kinase-like [K04456; EC 2.7.11.1]
* actn1 (115027787): alpha-actinin-1 isoform X1 [K05699]
* pak6 (115027897): serine/threonine-protein kinase PAK 6-like [K05735; EC 2.7.11.1]
* chrm2a (115028109): muscarinic acetylcholine receptor M2 [K04130]
* ppp1r12a (115028155): protein phosphatase 1 regulatory subunit 12A isoform X1 [K06270]
* waslb (115028324): neural Wiskott-Aldrich syndrome protein isoform X1 [K23612]
* braf (115028355): serine/threonine-protein kinase B-raf isoform X1 [K04365; EC 2.7.11.1]
* itga11a (115028356): integrin alpha-11 [K06587]
* fgf23 (115028556): fibroblast growth factor 23 [K22428]
* 115028558: fibroblast growth factor 6-like [K04358]
* enah (115028836): protein enabled homolog isoform X1 [K05746]

[Compounds on the reference map, across all species]
1-Acyl-sn-glycerol 3-phosphate; Acetylcholine; 1-Phosphatidyl-D-myo-inositol 4,5-bisphosphate; Phosphatidylinositol-3,4,5-trisphosphate; 1-Phosphatidyl-1D-myo-inositol 3,4-bisphosphate

The pathway described above: Regulation of actin cytoskeleton - Cottoperca gobio
KEGG pathway cgob04810
Class: Cellular Processes > Cell motility

[Related pathways]
* MAPK signaling pathway; Focal adhesion; Adherens junction
